Organism: Mannheimia pernigra. Proteins placed by automatic annotation (unreviewed entries).

Sub-pathway: L-glutamate 5-semialdehyde from L-glutamate
Step 1 of 2: glutamate 5-kinase (EC 2.7.2.11). Genes: proB (HV559_06170, A0A7D5E2P3)
  L-glutamate + ATP = L-glutamyl 5-phosphate + ADP [RHEA:14877]
Step 2 of 2: glutamate-5-semialdehyde dehydrogenase (EC 1.2.1.41). Genes: proA (HV559_00750, A0A7D5E168)
  L-glutamate 5-semialdehyde + phosphate + NADP(+) = L-glutamyl 5-phosphate + NADPH + H(+) [RHEA:19541]

Sub-pathway: L-proline from L-glutamate 5-semialdehyde
Step 1 of 1: pyrroline-5-carboxylate reductase (EC 1.5.1.2). Genes: proC (HV559_00230, A0A7D5ICP4)
  L-proline + NADP(+) = (S)-1-pyrroline-5-carboxylate + NADPH + 2 H(+) [RHEA:14109]
  L-proline + NAD(+) = (S)-1-pyrroline-5-carboxylate + NADH + 2 H(+) [RHEA:14105]

Pathway: L-proline biosynthesis (amino-acid biosynthesis) in Mannheimia pernigra.
